DNA replication in Leptospira terpstrae serovar Hualin str. LT 11-33 = ATCC 700639

Class: Genetic information processing. Proteins placed by automatic annotation (unreviewed entries).

Member: ribonucleoside-diphosphate reductase (EC 1.17.4.1). Genes: LEP1GSC203_2888 (N1VTL7), LEP1GSC203_2889 (N1W026)
  a 2'-deoxyribonucleoside 5'-diphosphate + [thioredoxin]-disulfide + H2O = a ribonucleoside 5'-diphosphate + [thioredoxin]-dithiol [RHEA:23252]
